FAD biosynthesis in Phormidesmis priestleyi ULC007

Class: Cofactor biosynthesis. Proteins placed by automatic annotation (unreviewed entries).

Sub-pathway: FAD from FMN
Step 1 of 1: FAD synthase (EC 2.7.7.2); riboflavin kinase (EC 2.7.1.26). Genes: C7B65_07320 (A0A2T1DJM7)
  FMN + ATP + H(+) = FAD + diphosphate [RHEA:17237]
  riboflavin + ATP = FMN + ADP + H(+) [RHEA:14357]
